Quorum sensing - Dehalococcoides mccartyi BAV1
KEGG pathway deb02024
Organism: Dehalococcoides mccartyi BAV1 (Prokaryotes > Bacteria > Chloroflexota > Dehalococcoides)
Projected from a reference pathway through KEGG orthologs, so not all of it need apply to this organism.
Class: Cellular Processes > Cellular community - prokaryotes

Genes:
  DehaBAV1_1271: anthranilate synthase, component I [K01657; EC 4.1.3.27]
  DehaBAV1_1272: anthranilate synthase, component II [K01658; EC 4.1.3.27]
  DehaBAV1_0106: two component transcriptional regulator, winged helix family [K07667]
  DehaBAV1_0176: two component transcriptional regulator, winged helix family [K07667]
  DehaBAV1_0274: two component transcriptional regulator, winged helix family [K07667]
  DehaBAV1_0826: amino acid/amide ABC transporter substrate-binding protein, HAAT family [K01999]
  DehaBAV1_0827: amino acid/amide ABC transporter substrate-binding protein, HAAT family [K01999]
  DehaBAV1_0829: amino acid/amide ABC transporter membrane protein 1, HAAT family [K01997]
  DehaBAV1_0828: amino acid/amide ABC transporter membrane protein 2, HAAT family [K01998]
  DehaBAV1_0822: amino acid/amide ABC transporter ATP-binding protein 1, HAAT family [K01995]
  DehaBAV1_0825: amino acid/amide ABC transporter ATP-binding protein 2, HAAT family [K01996]
  DehaBAV1_0830: AMP-dependent synthetase and ligase [K01897; EC 6.2.1.3]
  DehaBAV1_0916: AMP-dependent synthetase and ligase [K01897; EC 6.2.1.3]
  DehaBAV1_1001: 5-amino-6-(5-phosphoribosylamino)uracil reductase / diaminohydroxyphosphoribosylaminopyrimidine deaminase [K11752; EC 3.5.4.26, 1.1.1.193]
  DehaBAV1_0547: extracellular solute-binding protein, family 5 [K15580]
  DehaBAV1_0943: extracellular solute-binding protein, family 5 [K15580]
  DehaBAV1_0942: Nickel-transporting ATPase [K15581]
  DehaBAV1_0941: binding-protein-dependent transport systems inner membrane component [K15582]
  DehaBAV1_0940: oligopeptide/dipeptide ABC transporter, ATPase subunit [K15583]
  DehaBAV1_0939: oligopeptide/dipeptide ABC transporter, ATPase subunit [K10823]
  DehaBAV1_1284: extracellular solute-binding protein, family 5 [K02035]
  DehaBAV1_1283: binding-protein-dependent transport systems inner membrane component [K02033]
  DehaBAV1_1282: binding-protein-dependent transport systems inner membrane component [K02034]
  DehaBAV1_1281: ABC transporter related protein [K02031]
  DehaBAV1_1280: oligopeptide/dipeptide ABC transporter, ATPase subunit [K02032]
  DehaBAV1_1156: tagatose-bisphosphate aldolase [K01635; EC 4.1.2.40]
  DehaBAV1_0886: protein translocase subunit secE/sec61 gamma [K03073]
  DehaBAV1_1306: preprotein translocase, SecG subunit [K03075]
  DehaBAV1_0471: protein translocase subunit secY/sec61 alpha [K03076]
  DehaBAV1_1194: protein translocase subunit yajC [K03210]
  DehaBAV1_0411: protein translocase subunit secA [K03070; EC 7.4.2.8]
  DehaBAV1_1162: two component transcriptional regulator, LuxR family [K07692]
